A KEGG organism pathway
Organism: Lotus japonicus (Eukaryotes > Plants > Eudicots > Pea family)
Projected from a reference pathway through KEGG orthologs, so not all of it need apply to this organism.

## Reaction sequence 1
Step 1: Palmitoyl-CoA => 3-Dehydrosphinganine. Palmitoyl-CoA + L-Serine <=> 3-Dehydrosphinganine + CoA + CO2 (R01281, EC 2.3.1.50). Catalysed by serine palmitoyltransferase: Lj0g3v0091199.1, Lj0g3v0091189.1, Lj0g3v0266309.1, Lj5g3v0290740.1.
Step 2: 3-Dehydrosphinganine => Sphinganine. Sphinganine + NADP+ <=> 3-Dehydrosphinganine + NADPH + H+ (R02978, EC 1.1.1.102). Catalysed by 3-dehydrosphinganine reductase: Lj6g3v1880120.2.
Step 3: Sphinganine => Dihydroceramide. Acyl-CoA + Sphinganine <=> CoA + Dihydroceramide (R06517, EC 2.3.1.291). Catalysed by ceramide synthase: 130715131.
Step 4: Dihydroceramide => N-Acylsphingosine. Dihydroceramide + 2 Ferrocytochrome b5 + Oxygen + 2 H+ <=> N-Acylsphingosine + 2 Ferricytochrome b5 + 2 H2O (R06519, EC 1.14.19.17). Catalysed by sphingolipid 4-desaturase/C4-monooxygenase: Lj6g3v2043190.1.
Step 5: N-Acylsphingosine => Sphingosine. N-Acylsphingosine + H2O <=> Fatty acid + Sphingosine (R01494, EC 3.5.1.23). Catalysed by neutral ceramidase: Lj0g3v0212329.1, Lj0g3v0212329.2, Lj2g3v3336140.1, Lj0g3v0208009.1, Lj6g3v0635260.1, Lj6g3v0635260.2.

## Further reactions
* Sphingosine => Sphingosine 1-phosphate. Sphingosine + ATP <=> Sphingosine 1-phosphate + ADP (R01926, EC 2.7.1.91). Catalysed by sphingosine kinase: Lj6g3v2081330.1.
* Dihydroceramide => Sphinganine. Dihydroceramide + H2O <=> Fatty acid + Sphinganine (R06518, EC 3.5.1.23). Catalysed by dihydroceramidase: Lj2g3v2878260.1, Lj4g3v0120270.1, Lj6g3v1786710.1; neutral ceramidase: Lj0g3v0212329.1, Lj0g3v0212329.2, Lj2g3v3336140.1, Lj0g3v0208009.1, Lj6g3v0635260.1, Lj6g3v0635260.2.
* Sphinganine => Sphinganine 1-phosphate. ATP + Sphinganine <=> ADP + Sphinganine 1-phosphate (R02976, EC 2.7.1.91). Catalysed by sphingosine kinase: Lj6g3v2081330.1.
* Sphinganine => Phytosphingosine. Sphinganine + 2 Ferrocytochrome b5 + Oxygen + 2 H+ <=> Phytosphingosine + 2 Ferricytochrome b5 + H2O (R06525, EC 1.14.18.5). Catalysed by sphinganine C4-monooxygenase: Lj5g3v1889400.1, Lj2g3v1280020.1.
* Phytoceramide => Phytosphingosine. Phytoceramide + H2O <=> Fatty acid + Phytosphingosine (R06528, EC 3.5.1.23). Catalysed by neutral ceramidase: Lj0g3v0212329.1, Lj0g3v0212329.2, Lj2g3v3336140.1, Lj0g3v0208009.1, Lj6g3v0635260.1, Lj6g3v0635260.2.
* Dihydroceramide => Phytoceramide. Dihydroceramide + 2 Ferrocytochrome b5 + Oxygen + 2 H+ <=> Phytoceramide + 2 Ferricytochrome b5 + H2O (R06526, EC 1.14.18.5). Catalysed by sphinganine C4-monooxygenase: Lj5g3v1889400.1, Lj2g3v1280020.1.
* N-Acylsphingosine => Ceramide 1-phosphate. ATP + N-Acylsphingosine <=> ADP + Ceramide 1-phosphate (R01495, EC 2.7.1.138). Catalysed by ceramide kinase: Lj3g3v3430170.1, Lj3g3v3430170.2.
* Digalactosylceramide => Galactosylceramide. Digalactosylceramide + H2O <=> Galactosylceramide + D-Galactose (R04019, EC 3.2.1.22). Catalysed by alpha-galactosidase: Lj0g3v0361829.1, Lj1g3v1182010.1, Lj5g3v1235710.1, Lj5g3v1235710.2, Lj0g3v0130329.1, Lj0g3v0358589.1, Lj0g3v0358589.2.
* Glucosylceramide => N-Acylsphingosine. Glucosylceramide + H2O <=> D-Glucose + N-Acylsphingosine (R01498, EC 3.2.1.45). Catalysed by non-lysosomal glucosylceramidase: Lj0g3v0199649.1, Lj5g3v0962390.1.
* Lactosylceramide => Glucosylceramide. Lactosylceramide + H2O <=> Glucosylceramide + D-Galactose (R03355, EC 3.2.1.23). Catalysed by beta-galactosidase: Lj0g3v0171059.1; beta-galactosidase: Lj3g3v0323160.1, Lj3g3v0323160.2.
* Gangliotriaosylceramide-II3 sulfate => Lactosylceramide sulfate. Gangliotriaosylceramide-II3 sulfate + H2O <=> Lactosylceramide sulfate + N-Acetyl-D-galactosamine (R12963, EC 3.2.1.52). Catalysed by hexosaminidase: Lj1g3v3183520.1, Lj0g3v0256609.1.
* Globoside => alpha-D-Galactosyl-(1->4)-beta-D-galactosyl-(1->4)-beta-D-glucosyl-(1<->1)-ceramide. alpha-D-Galactosyl-(1->4)-beta-D-galactosyl-(1->4)-beta-D-glucosyl-(1<->1)-ceramide + N-Acetyl-D-galactosamine <=> Globoside + H2O (R04184, EC 3.2.1.52). Catalysed by hexosaminidase: Lj1g3v3183520.1, Lj0g3v0256609.1.
* alpha-D-Galactosyl-(1->4)-beta-D-galactosyl-(1->4)-beta-D-glucosyl-(1<->1)-ceramide => Lactosylceramide. alpha-D-Galactosyl-(1->4)-beta-D-galactosyl-(1->4)-beta-D-glucosyl-(1<->1)-ceramide + H2O <=> D-Galactose + Lactosylceramide (R03618, EC 3.2.1.22). Catalysed by alpha-galactosidase: Lj0g3v0361829.1, Lj1g3v1182010.1, Lj5g3v1235710.1, Lj5g3v1235710.2, Lj0g3v0130329.1, Lj0g3v0358589.1, Lj0g3v0358589.2.
* D-Galactosyl-N-acetyl-D-galactosaminyl-(N-acetylneuraminyl)-D-galactosyl-D-glucosylceramide => N-Acetyl-D-galactosaminyl-(N-acetylneuraminyl)-D-galactosyl-D-glucosylceramide. D-Galactosyl-N-acetyl-D-galactosaminyl-(N-acetylneuraminyl)-D-galactosyl-D-glucosylceramide + H2O <=> N-Acetyl-D-galactosaminyl-(N-acetylneuraminyl)-D-galactosyl-D-glucosylceramide + D-Galactose (R04633, EC 3.2.1.23). Catalysed by beta-galactosidase: Lj3g3v0323160.1, Lj3g3v0323160.2.
* N-Acetyl-D-galactosaminyl-(N-acetylneuraminyl)-D-galactosyl-D-glucosylceramide => GM3. N-Acetyl-D-galactosaminyl-(N-acetylneuraminyl)-D-galactosyl-D-glucosylceramide + H2O <=> GM3 + N-Acetyl-D-galactosamine (R04586, EC 3.2.1.52). Catalysed by hexosaminidase: Lj1g3v3183520.1, Lj0g3v0256609.1.
* GA1 => GA2. GA1 + H2O <=> GA2 + D-Galactose (R05112, EC 3.2.1.23). Catalysed by beta-galactosidase: Lj3g3v0323160.1, Lj3g3v0323160.2.
* GA2 => Lactosylceramide. GA2 + H2O <=> Lactosylceramide + N-Acetyl-D-galactosamine (R03492, EC 3.2.1.52). Catalysed by hexosaminidase: Lj1g3v3183520.1, Lj0g3v0256609.1.
* D-Glucosylsphingosine => Sphingosine. D-Glucosylsphingosine + H2O <=> D-Glucose + Sphingosine (R13178, EC 3.2.1.45). Catalysed by non-lysosomal glucosylceramidase: Lj0g3v0199649.1, Lj5g3v0962390.1.

Name of this pathway: Sphingolipid metabolism - Lotus japonicus
KEGG pathway lja00600
Class: Metabolism > Lipid metabolism

## Modules complete in this genome
* Sphingosine biosynthesis (M00099)
* Sphingosine degradation (M00100)
* Ceramide biosynthesis (M00094)
